# RNA processing > ribonuclease activities > RNA-dependent RNase P complex

Organism: Elaeis guineensis
Source: MapMan bin assignment (PLAZA 5.0)

RNA processing > ribonuclease activities > RNA-dependent RNase P complex > component POP1 (2):
- p5.00_sc00025_p0102
- p5.00_sc00025_p0101

RNA processing > ribonuclease activities > RNA-dependent RNase P complex > component RPP30/POP2 (2):
p5.00_sc00003_p0120, p5.00_sc01108_p0004

RNA processing > ribonuclease activities > RNA-dependent RNase P complex > component RPP38/POP3 (1):
p5.00_sc00023_p0240

RNA processing > ribonuclease activities > RNA-dependent RNase P complex > component RPP29/POP4 (1):
- p5.00_sc00003_p0228

RNA processing > ribonuclease activities > RNA-dependent RNase P complex > component RPP14/POP5 (1):
p5.00_sc00348_p0004

RNA processing > ribonuclease activities > RNA-dependent RNase P complex > component RPP25/POP6 or RPP20/POP7 (7):
p5.00_sc00014_p0107 p5.00_sc00027_p0119 p5.00_sc00043_p0061 p5.00_sc00074_p0072 p5.00_sc00120_p0009 p5.00_sc00136_p0038 p5.00_sc01760_p0001

RNA processing > ribonuclease activities > RNA-dependent RNase P complex > component RPP21 (4):
- p5.00_sc00197_p0031
- p5.00_sc00012_p0089
- p5.00_sc00024_p0036
- p5.00_sc00012_p0088

Identifier: 16.6.3
Parent bin: RNA processing > ribonuclease activities
Child terms with annotated genes: RNA processing > ribonuclease activities > RNA-dependent RNase P complex > component POP1 (2); RNA processing > ribonuclease activities > RNA-dependent RNase P complex > component RPP30/POP2 (2); RNA processing > ribonuclease activities > RNA-dependent RNase P complex > component RPP38/POP3 (1); RNA processing > ribonuclease activities > RNA-dependent RNase P complex > component RPP29/POP4 (1); RNA processing > ribonuclease activities > RNA-dependent RNase P complex > component RPP14/POP5 (1); RNA processing > ribonuclease activities > RNA-dependent RNase P complex > component RPP25/POP6 or RPP20/POP7 (7); RNA processing > ribonuclease activities > RNA-dependent RNase P complex > component RPP21 (4)
